Organism: Paenibacillus crassostreae. Proteins placed by automatic annotation (unreviewed entries).

Sub-pathway: D-glyceraldehyde 3-phosphate and glycerone phosphate from D-tagatose 6-phosphate
Step 1 of 2: tagatose-6-phosphate kinase (EC 2.7.1.144). Genes: PNBC_17070 (A0A162RH53)
  D-tagatofuranose 6-phosphate + ATP = D-tagatofuranose 1,6-bisphosphate + ADP + H(+) [RHEA:12420]

Pathway: D-tagatose 6-phosphate degradation (carbohydrate metabolism) in Paenibacillus crassostreae.
